Gut microbiome atlas model msp_1157: Reactions with no subsystem (part 2 of 2)
Organism: unclassified RF39 Mollicutes (metagenomic species pangenome msp_1157)
323 reactions.

167. rxn07846, EC 4.6.1.-
   2 GTP <=> 2 PPi + cdiGMP  (cytosol)

168. 3-oxoacyl-[acyl-carrier-protein] reductase (n-C12:1) (rxn07987), EC 1.1.1.100
   NADPH + H+ + 3-oxo-cis-dodec-5-enoyl-[acyl-carrier protein] => NADP + (R)-3-hydroxy-cis-dodec-5-enoyl-[acyl-carrier protein]  (cytosol)

169. 3-oxoacyl-[acyl-carrier-protein] reductase (n-C14:1) (rxn07989), EC 1.1.1.100
   NADPH + H+ + 3-oxo-cis-myristol-7-eoyl-[acyl-carrier protein] => NADP + (R)-3-hydroxy-cis-myristol-7-eoyl-[acyl-carrier protein]  (cytosol)

170. 3-oxoacyl-[acyl-carrier-protein] reductase (n-C16:1) (rxn07991), EC 1.1.1.100
   NADPH + H+ + 3-oxo-cis-palm-9-eoyl-[acyl-carrier protein] => NADP + (R)-3-hydroxy-cis-palm-9-eoyl-[acyl-carrier protein]  (cytosol)

171. 3-oxoacyl-[acyl-carrier-protein] reductase (n-C18:0) (rxn07992), EC 1.1.1.100
   NADPH + H+ + 3-Oxooctadecanoyl-[acyl-carrier protein] => NADP + R-3-Hydroxyoctadecanoyl-acyl-carrierprotein-  (cytosol)

172. 3-oxoacyl-[acyl-carrier-protein] reductase (n-C18:1) (rxn07993), EC 1.1.1.100
   NADPH + H+ + 3-oxo-cis-vacc-11-enoyl-[acyl-carrier protein] => NADP + (R)-3-hydroxy-cis-vacc-11-enoyl-[acyl-carrier protein]  (cytosol)

173. 3-oxoacyl-[acyl-carrier-protein] reductase (n-C4:0) (rxn07994), EC 1.1.1.100
   NADPH + H+ + Acetoacetyl-ACP => NADP + (R)-3-Hydroxyacyl-[acyl-carrier protein]  (cytosol)

174. N-acetyl-D-galactosamine 1-phosphatase (periplasm) (rxn08035), EC 3.1.3.10
   H2O + N-Acetyl-D-galactosamine 1-phosphate => Phosphate + H+ + N-Acetyl-D-chondrosamine  (cytosol)

175. N-acetyl-D-glucosamine 1-phosphatase (periplasm) (rxn08038), EC 3.1.3.10
   H2O + N-Acetyl-D-glucosamine1-phosphate => Phosphate + H+ + N-Acetyl-D-glucosamine  (cytosol)

176. diacylglycerol kinase (n-C12:0) (rxn08294), EC 2.7.1.107
   ATP + 1,2-Diacyl-sn-glycerol didodecanoyl => ADP + 1,2-didodecanoyl-sn-glycerol 3-phosphate  (cytosol)

177. diacylglycerol kinase (n-C14:0) (rxn08295), EC 2.7.1.107
   ATP + 1,2-Diacyl-sn-glycerol ditetradecanoyl => ADP + 1,2-ditetradecanoyl-sn-glycerol 3-phosphate  (cytosol)

178. diacylglycerol kinase (n-C14:1) (rxn08296), EC 2.7.1.107
   ATP + 1,2-Diacyl-sn-glycerol ditetradec-7-enoyl => ADP + 1,2-ditetradec-7-enoyl-sn-glycerol 3-phosphate  (cytosol)

179. 1-tetradec-7-enoyl-sn-glycerol 3-phosphate O-acyltransferase (n-C14:1) (rxn08085), EC 2.3.1.51
   Tetradecenoyl-ACP + 1-tetradec-7-enoyl-sn-glycerol 3-phosphate <=> ACP + 1,2-ditetradec-7-enoyl-sn-glycerol 3-phosphate  (cytosol)

180. 1-octadec-7-enoyl-sn-glycerol 3-phosphate O-acyltransferase (n-C18:1) (rxn08089), EC 2.3.1.51
   Octadecenoyl-ACP + 1-octadec-11-enoyl-sn-glycerol 3-phosphate <=> ACP + 1,2-dioctadec-11-enoyl-sn-glycerol 3-phosphate  (cytosol)

181. glycerol-3-phosphate acyltransferase (C14:1) (rxn08548), EC 2.3.1.15
   Glycerol-3-phosphate + Tetradecenoyl-ACP <=> ACP + 1-tetradec-7-enoyl-sn-glycerol 3-phosphate  (cytosol)

182. glycerol-3-phosphate acyltransferase (C18:1) (rxn08552), EC 2.3.1.15
   Glycerol-3-phosphate + Octadecenoyl-ACP <=> ACP + 1-octadec-11-enoyl-sn-glycerol 3-phosphate  (cytosol)

183. Lysophospholipase L1 (2-acylglycerophosphotidate, n-C18:1) (periplasm) (rxn08802), EC 3.1.1.5
   H2O + 1-octadec-11-enoyl-sn-glycerol 3-phosphate => H+ + Glycerol-3-phosphate + octadecenoate  (cytosol)

184. glycerol-3-phosphate acyltransferase (C12:0) (rxn08546), EC 2.3.1.15
   Glycerol-3-phosphate + Dodecanoyl-ACP => ACP + 1-dodecanoyl-sn-glycerol 3-phosphate  (cytosol)

185. 1-tetradecanoyl-sn-glycerol 3-phosphate O-acyltransferase (n-C12:0) (rxn08083), EC 2.3.1.51
   Dodecanoyl-ACP + 1-dodecanoyl-sn-glycerol 3-phosphate => ACP + 1,2-didodecanoyl-sn-glycerol 3-phosphate  (cytosol)

186. Lysophospholipase L1 (2-acylglycerophosphotidate, n-C12:0) (periplasm) (rxn08796), EC 3.1.1.5
   H2O + 1-dodecanoyl-sn-glycerol 3-phosphate => H+ + Glycerol-3-phosphate + ddca  (cytosol)

187. glycerol-3-phosphate acyltransferase (C14:0) (rxn08547), EC 2.3.1.15
   Glycerol-3-phosphate + Myristoyl-ACP => ACP + 1-tetradecanoyl-sn-glycerol 3-phosphate  (cytosol)

188. 1-tetradecanoyl-sn-glycerol 3-phosphate O-acyltransferase (n-C14:0) (rxn08084), EC 2.3.1.51
   Myristoyl-ACP + 1-tetradecanoyl-sn-glycerol 3-phosphate => ACP + 1,2-ditetradecanoyl-sn-glycerol 3-phosphate  (cytosol)

189. Lysophospholipase L1 (2-acylglycerophosphotidate, n-C14:0) (periplasm) (rxn08797), EC 3.1.1.5
   H2O + 1-tetradecanoyl-sn-glycerol 3-phosphate => H+ + Glycerol-3-phosphate + Myristic acid  (cytosol)

190. glycerol-3-phosphate acyltransferase (C16:0) (rxn08549), EC 2.3.1.15
   Glycerol-3-phosphate + Palmitoyl-ACP => ACP + 1-hexadecanoyl-sn-glycerol 3-phosphate  (cytosol)

191. 1-hexadecanoyl-sn-glycerol 3-phosphate O-acyltransferase (n-C16:0) (rxn08086), EC 2.3.1.51
   Palmitoyl-ACP + 1-hexadecanoyl-sn-glycerol 3-phosphate => ACP + 1,2-dihexadecanoyl-sn-glycerol 3-phosphate  (cytosol)

192. Lysophospholipase L1 (2-acylglycerophosphotidate, n-C16:0) (periplasm) (rxn08799), EC 3.1.1.5
   H2O + 1-hexadecanoyl-sn-glycerol 3-phosphate => H+ + Glycerol-3-phosphate + Palmitate  (cytosol)

193. glycerol-3-phosphate acyltransferase (C16:1) (rxn08550), EC 2.3.1.15
   Glycerol-3-phosphate + Hexadecenoyl-ACP => ACP + 1-hexadec-9-enoyl-sn-glycerol 3-phosphate  (cytosol)

194. 1-hexadec-7-enoyl-sn-glycerol 3-phosphate O-acyltransferase (n-C16:1) (rxn08087), EC 2.3.1.51
   Hexadecenoyl-ACP + 1-hexadec-9-enoyl-sn-glycerol 3-phosphate => ACP + 1,2-dihexadec-9-enoyl-sn-glycerol 3-phosphate  (cytosol)

195. Lysophospholipase L1 (2-acylglycerophosphotidate, n-C16:1) (periplasm) (rxn08800), EC 3.1.1.5
   H2O + 1-hexadec-9-enoyl-sn-glycerol 3-phosphate => H+ + Glycerol-3-phosphate + hexadecenoate  (cytosol)

196. glycerol-3-phosphate acyltransferase (C18:0) (rxn08551), EC 2.3.1.15
   Glycerol-3-phosphate + Octadecanoyl-ACP => ACP + 1-octadecanoyl-sn-glycerol 3-phosphate  (cytosol)

197. 1-octadecanoyl-sn-glycerol 3-phosphate O-acyltransferase (n-C18:0) (rxn08088), EC 2.3.1.51
   Octadecanoyl-ACP + 1-octadecanoyl-sn-glycerol 3-phosphate => ACP + 1,2-dioctadecanoyl-sn-glycerol 3-phosphate  (cytosol)

198. Lysophospholipase L1 (2-acylglycerophosphotidate, n-C18:0) (periplasm) (rxn08801), EC 3.1.1.5
   H2O + 1-octadecanoyl-sn-glycerol 3-phosphate => H+ + Glycerol-3-phosphate + ocdca  (cytosol)

199. palmitoyl-glycerol-3-phosphate O-acyltransferase (rxn10202), EC 2.3.1.15
   Glycerol-3-phosphate + Palmitoyl-CoA => CoA + 1-hexadecanoyl-sn-glycerol 3-phosphate  (cytosol)

200. palmitoyl-1-acylglycerol-3-phosphate O-acyltransferase (rxn10211), EC 2.3.1.51
   Palmitoyl-CoA + 1-hexadecanoyl-sn-glycerol 3-phosphate => CoA + 1,2-dihexadecanoyl-sn-glycerol 3-phosphate  (cytosol)

201. myristoyl-glycerol-3-phosphate O-acyltransferase (rxn10203), EC 2.3.1.15
   Glycerol-3-phosphate + Myristoyl-CoA => CoA + 1-tetradecanoyl-sn-glycerol 3-phosphate  (cytosol)

202. myristoyl-1-acylglycerol-3-phosphate O-acyltransferase (rxn10212), EC 2.3.1.51
   Myristoyl-CoA + 1-tetradecanoyl-sn-glycerol 3-phosphate => CoA + 1,2-ditetradecanoyl-sn-glycerol 3-phosphate  (cytosol)

203. fatty-acid-CoA ligase (octadecanoate transport via vectoral Co-A coupling) (rxn08454), EC 6.2.1.3
   ATP + CoA + H+ + ocdca => PPi + AMP + strcoa  (cytosol)

204. stearoyl-1-acylglycerol-3-phosphate O-acyltransferase (rxn10213), EC 2.3.1.51
   strcoa + 1-octadecanoyl-sn-glycerol 3-phosphate => CoA + 1,2-dioctadecanoyl-sn-glycerol 3-phosphate  (cytosol)

205. fatty-acid-CoA ligase (hexadecenoate transport via vectoral Co-A coupling) (rxn08453), EC 6.2.1.3
   ATP + CoA + H+ + hexadecenoate => PPi + AMP + Hexadecenoyl-CoA  (cytosol)

206. fatty-acid-CoA ligase (dodecanoate transport via vectoral Co-A coupling) (rxn08449), EC 6.2.1.3
   ATP + CoA + H+ + ddca => PPi + AMP + Lauroyl-CoA  (cytosol)

207. fatty-acid-CoA ligase (octadecenoate transport via vectoral Co-A coupling) (rxn08455), EC 6.2.1.3
   ATP + CoA + H+ + octadecenoate => PPi + AMP + Octadecenoyl-CoA  (cytosol)

208. Lysophospholipase L1 (2-acylglycerophosphotidate, n-C14:1) (periplasm) (rxn08798), EC 3.1.1.5
   H2O + 1-tetradec-7-enoyl-sn-glycerol 3-phosphate => H+ + Glycerol-3-phosphate + tetradecenoate  (cytosol)

209. fatty-acid-CoA ligase (tetradecenoate transport via vectoral Co-A coupling) (rxn08451), EC 6.2.1.3
   ATP + CoA + H+ + tetradecenoate => PPi + AMP + Tetradecenoyl-CoA  (cytosol)

210. diacylglycerol kinase (n-C16:0) (rxn08297), EC 2.7.1.107
   ATP + 1,2-Diacyl-sn-glycerol dihexadecanoyl => ADP + 1,2-dihexadecanoyl-sn-glycerol 3-phosphate  (cytosol)

211. diacylglycerol kinase (n-C16:1) (rxn08298), EC 2.7.1.107
   ATP + 1,2-Diacyl-sn-glycerol dihexadec-9-enoyl => ADP + 1,2-dihexadec-9-enoyl-sn-glycerol 3-phosphate  (cytosol)

212. diacylglycerol kinase (n-C18:0) (rxn08299), EC 2.7.1.107
   ATP + 1,2-Diacyl-sn-glycerol dioctadecanoyl => ADP + 1,2-dioctadecanoyl-sn-glycerol 3-phosphate  (cytosol)

213. diacylglycerol kinase (n-C18:1) (rxn08300), EC 2.7.1.107
   ATP + 1,2-Diacyl-sn-glycerol dioctadec-11-enoyl => ADP + 1,2-dioctadec-11-enoyl-sn-glycerol 3-phosphate  (cytosol)

214. fatty-acid-CoA ligase (decanoate transport via vectoral Co-A coupling) (rxn08448), EC 6.2.1.3
   ATP + CoA + H+ + Decanoate => PPi + AMP + Decanoyl-CoA  (cytosol)

215. fatty-acid-CoA ligase (hexanoate transport via vectoral Co-A coupling) (rxn08456), EC 6.2.1.3
   ATP + CoA + H+ + Hexanoate => PPi + AMP + Hexanoyl-CoA  (cytosol)

216. fatty-acid-CoA ligase (octanoate transport via vectoral Co-A coupling) (rxn08457), EC 6.2.1.3
   ATP + CoA + H+ + octanoate => PPi + AMP + Octanoyl-CoA  (cytosol)

217. D-galactose 1-phosphatase (rxn08571), EC 3.1.3.10
   H2O + D-Galactose 1-phosphate => Phosphate + H+ + Galactose  (cytosol)

218. glycogen synthase (ADPGlc) (rxn08615), EC 2.4.1.21
   ADPglucose + glycogen(n-1) <=> ADP + Glycogen  (cytosol)

219. glycogen synthase (UDPGlc) (rxn09398), EC 2.4.1.11
   UDP-glucose + glycogen(n-1) <=> UDP + Glycogen  (cytosol)

220. Lysophospholipase L1 (2-acylglycerophosphoethanolamine, n-C12:0) (periplasm) (rxn08803), EC 3.1.1.5
   H2O + 1-Acyl-sn-glycero-3-phosphoethanolamine dodecanoyl => H+ + Glycerophosphoethanolamine + ddca  (cytosol)

221. Lysophospholipase L1 (2-acylglycerophosphoethanolamine, n-C14:0) (periplasm) (rxn08804), EC 3.1.1.5
   H2O + 1-Acyl-sn-glycero-3-phosphoethanolamine tetradecanoyl => H+ + Glycerophosphoethanolamine + Myristic acid  (cytosol)

222. Lysophospholipase L1 (2-acylglycerophosphoethanolamine, n-C14:1) (periplasm) (rxn08805), EC 3.1.1.5
   H2O + 1-Acyl-sn-glycero-3-phosphoethanolamine tetradec-7-enoyl => H+ + Glycerophosphoethanolamine + tetradecenoate  (cytosol)

223. Lysophospholipase L1 (2-acylglycerophosphoethanolamine, n-C16:0) (periplasm) (rxn08806), EC 3.1.1.5
   H2O + 1-Acyl-sn-glycero-3-phosphoethanolamine hexadecanoyl => H+ + Palmitate + Glycerophosphoethanolamine  (cytosol)

224. Lysophospholipase L1 (2-acylglycerophosphoethanolamine, n-C16:1) (periplasm) (rxn08807), EC 3.1.1.5
   H2O + 1-Acyl-sn-glycero-3-phosphoethanolamine hexadec-9-enoyl => H+ + Glycerophosphoethanolamine + hexadecenoate  (cytosol)

225. Lysophospholipase L1 (2-acylglycerophosphoethanolamine, n-C18:0) (periplasm) (rxn08808), EC 3.1.1.5
   H2O + H+ + L-2-Lysophosphatidylethanolamine => Glycerophosphoethanolamine + ocdca  (cytosol)

226. Lysophospholipase L1 (2-acylglycerophosphoethanolamine, n-C18:1) (periplasm) (rxn08809), EC 3.1.1.5
   H2O + L-2-Lysophosphatidylethanolamine => H+ + Glycerophosphoethanolamine + octadecenoate  (cytosol)

227. Lysophospholipase L1 (2-acylglycerophosphoglycerol, n-C12:0) (periplasm) (rxn08810), EC 3.1.1.5
   H2O + 1-Acyl-sn-glycero-3-phosphoglycerol dodecanoyl => H+ + ddca + Glycerophosphoglycerol  (cytosol)

228. Lysophospholipase L1 (2-acylglycerophosphoglycerol, n-C14:0) (periplasm) (rxn08811), EC 3.1.1.5
   H2O + 1-Acyl-sn-glycero-3-phosphoglycerol tetradecanoyl => H+ + Glycerophosphoglycerol + Myristic acid  (cytosol)

229. Lysophospholipase L1 (2-acylglycerophosphoglycerol, n-C14:1) (periplasm) (rxn08812), EC 3.1.1.5
   H2O + 1-Acyl-sn-glycero-3-phosphoglycerol tetradec-7-enoyl => H+ + Glycerophosphoglycerol + tetradecenoate  (cytosol)

230. Lysophospholipase L1 (2-acylglycerophosphoglycerol, n-C16:0) (periplasm) (rxn08813), EC 3.1.1.5
   H2O + 1-Acyl-sn-glycero-3-phosphoglycerol hexadecanoyl => H+ + Palmitate + Glycerophosphoglycerol  (cytosol)

231. Lysophospholipase L1 (2-acylglycerophosphoglycerol, n-C16:1) (periplasm) (rxn08814), EC 3.1.1.5
   H2O + 1-Acyl-sn-glycero-3-phosphoglycerol hexadec-9-enoyl => H+ + Glycerophosphoglycerol + hexadecenoate  (cytosol)

232. Lysophospholipase L1 (2-acylglycerophosphoglycerol, n-C18:0) (periplasm) (rxn08815), EC 3.1.1.5
   H2O + 1-Acyl-sn-glycero-3-phosphoglycerol octadecanoyl => H+ + ocdca + Glycerophosphoglycerol  (cytosol)

233. Lysophospholipase L1 (2-acylglycerophosphoglycerol, n-C18:1) (periplasm) (rxn08816), EC 3.1.1.5
   H2O + 1-Acyl-sn-glycero-3-phosphoglycerol octadec-11-enoyl => H+ + Glycerophosphoglycerol + octadecenoate  (cytosol)

234. Lysophospholipase L2 (2-acylglycerophosphotidate, n-C12:0) (rxn08817), EC 3.1.1.5
   H2O + 2-dodecanoyl-sn-glycerol 3-phosphate => H+ + Glycerol-3-phosphate + ddca  (cytosol)

235. Lysophospholipase L2 (2-acylglycerophosphotidate, n-C14:0) (rxn08818), EC 3.1.1.5
   H2O + 2-tetradecanoyl-sn-glycerol 3-phosphate => H+ + Glycerol-3-phosphate + Myristic acid  (cytosol)

236. Lysophospholipase L2 (2-acylglycerophosphotidate, n-C14:1) (rxn08819), EC 3.1.1.5
   H2O + 2-tetradec-7-enoyl-sn-glycerol 3-phosphate => H+ + Glycerol-3-phosphate + tetradecenoate  (cytosol)

237. Lysophospholipase L2 (2-acylglycerophosphotidate, n-C16:0) (rxn08820), EC 3.1.1.5
   H2O + 2-hexadecanoyl-sn-glycerol 3-phosphate => H+ + Glycerol-3-phosphate + Palmitate  (cytosol)

238. Lysophospholipase L2 (2-acylglycerophosphotidate, n-C16:1) (rxn08821), EC 3.1.1.5
   H2O + 2-hexadec-9-enoyl-sn-glycerol 3-phosphate => H+ + Glycerol-3-phosphate + hexadecenoate  (cytosol)

239. Lysophospholipase L2 (2-acylglycerophosphotidate, n-C18:0) (rxn08822), EC 3.1.1.5
   H2O + 2-octadecanoyl-sn-glycerol 3-phosphate => H+ + Glycerol-3-phosphate + ocdca  (cytosol)

240. Lysophospholipase L2 (2-acylglycerophosphotidate, n-C18:1) (rxn08823), EC 3.1.1.5
   H2O + 2-octadec-11-enoyl-sn-glycerol 3-phosphate => H+ + Glycerol-3-phosphate + octadecenoate  (cytosol)

241. Lysophospholipase L2 (2-acylglycerophosphoethanolamine, n-C12:0) (rxn08838), EC 3.1.1.5
   H2O + 2-Acyl-sn-glycero-3-phosphoethanolamine dodecanoyl => H+ + Glycerophosphoethanolamine + ddca  (cytosol)

242. Lysophospholipase L2 (2-acylglycerophosphoethanolamine, n-C14:0) (rxn08839), EC 3.1.1.5
   H2O + 2-Acyl-sn-glycero-3-phosphoethanolamine tetradecanoyl => H+ + Glycerophosphoethanolamine + Myristic acid  (cytosol)

243. Lysophospholipase L2 (2-acylglycerophosphoethanolamine, n-C14:1) (rxn08840), EC 3.1.1.5
   H2O + 2-Acyl-sn-glycero-3-phosphoethanolamine tetradec-7-enoyl => H+ + Glycerophosphoethanolamine + tetradecenoate  (cytosol)

244. Lysophospholipase L2 (2-acylglycerophosphoethanolamine, n-C16:0) (rxn08841), EC 3.1.1.5
   H2O + 2-Acyl-sn-glycero-3-phosphoethanolamine (n-C16:0) => H+ + Palmitate + Glycerophosphoethanolamine  (cytosol)

245. Lysophospholipase L2 (2-acylglycerophosphoethanolamine, n-C16:1) (rxn08842), EC 3.1.1.5
   H2O + 2-Acyl-sn-glycero-3-phosphoethanolamine hexadec-9-enoyl => H+ + Glycerophosphoethanolamine + hexadecenoate  (cytosol)

246. Lysophospholipase L2 (2-acylglycerophosphoethanolamine, n-C18:0) (rxn08843), EC 3.1.1.5
   H2O + 2-Acyl-sn-glycero-3-phosphoethanolamine (n-C18:0) => H+ + Glycerophosphoethanolamine + ocdca  (cytosol)

247. Lysophospholipase L2 (2-acylglycerophosphoethanolamine, n-C18:1) (rxn08844), EC 3.1.1.5
   H2O + 2-Acyl-sn-glycero-3-phosphoethanolamine octadec-11-enoyl => H+ + Glycerophosphoethanolamine + octadecenoate  (cytosol)

248. Lysophospholipase L2 (2-acylglycerophosphoglycerol, n-C12:0) (rxn08845), EC 3.1.1.5
   H2O + 2-Acyl-sn-glycero-3-phosphoglycerol dodecanoyl => H+ + ddca + Glycerophosphoglycerol  (cytosol)

249. Lysophospholipase L2 (2-acylglycerophosphoglycerol, n-C14:0) (rxn08846), EC 3.1.1.5
   H2O + 2-Acyl-sn-glycero-3-phosphoglycerol tetradecanoyl => H+ + Glycerophosphoglycerol + Myristic acid  (cytosol)

250. Lysophospholipase L2 (2-acylglycerophosphoglycerol, n-C14:1) (rxn08847), EC 3.1.1.5
   H2O + 2-Acyl-sn-glycero-3-phosphoglycerol tetradec-7-enoyl => H+ + Glycerophosphoglycerol + tetradecenoate  (cytosol)

251. Lysophospholipase L2 (2-acylglycerophosphoglycerol, n-C16:0) (rxn08848), EC 3.1.1.5
   H2O + 2-Acyl-sn-glycero-3-phosphoglycerol hexadecanoyl => H+ + Palmitate + Glycerophosphoglycerol  (cytosol)

252. Lysophospholipase L2 (2-acylglycerophosphoglycerol, n-C16:1) (rxn08849), EC 3.1.1.5
   H2O + 2-Acyl-sn-glycero-3-phosphoglycerol hexadec-9-enoyl => H+ + Glycerophosphoglycerol + hexadecenoate  (cytosol)

253. Lysophospholipase L2 (2-acylglycerophosphoglycerol, n-C18:0) (rxn08850), EC 3.1.1.5
   H2O + 2-Acyl-sn-glycero-3-phosphoglycerol octadecanoyl => H+ + ocdca + Glycerophosphoglycerol  (cytosol)

254. Lysophospholipase L2 (2-acylglycerophosphoglycerol, n-C18:1) (rxn08851), EC 3.1.1.5
   H2O + 2-Acyl-sn-glycero-3-phosphoglycerol octadec-11-enoyl => H+ + Glycerophosphoglycerol + octadecenoate  (cytosol)

255. Lysyl-tRNA synthetase (rxn08857), EC 6.1.1.6
   ATP + L-Lysine + H+ + tRNA(Lys) => PPi + AMP + L-Lysine-tRNA (Lys)  (cytosol)

256. murein L,D-carboxypeptidase (murein5px4p) (periplasm) (rxn08926), EC 3.4.17.13
   H2O + two disacharide linked murein units, pentapeptide crosslinked tetrapeptide (A2pm->D-ala) (middle of chain) <=> Ala-Ala + two disacharide linked murein units, tripeptide crosslinked tetrapeptide (A2pm->D-ala) (middle of chain)  (cytosol)

257. murein L,D-carboxypeptidase (murein5p5p) (periplasm) (rxn08928), EC 3.4.17.13
   H2O + two linked disacharide pentapeptide murein units (uncrosslinked, middle of chain) <=> Ala-Ala + two linked disacharide pentapeptide and tripeptide murein units (uncrosslinked, middle of chain)  (cytosol)

258. Nucleoside triphosphate tripolyhydrolase (rxn09016), EC 3.1.5.1
   H2O + GTP => H+ + Guanosine + Triphosphate  (cytosol)

259. polyphosphate kinase (rxn09176), EC 2.7.4.1
   ATP + Phosphate + H+ <=> ADP + PPi  (cytosol)

260. fatty-acid--CoA ligase (n-C26:0), peroxisomal (rxn09445), EC 6.2.1.3
   ATP + CoA + H+ + hexacosanoate => PPi + AMP + Hexacosanoyl-CoA  (cytosol)

261. fatty-acid--CoA ligase (n-C24:0), peroxisomal (rxn09446), EC 6.2.1.3
   ATP + CoA + H+ + tetracosanoate => PPi + AMP + Lignoceroyl-CoA  (cytosol)

262. fatty-acid--CoA ligase (octadecynoate) (rxn09447), EC 6.2.1.3
   ATP + CoA + H+ + octadecynoate => PPi + AMP + Octadecynoyl-CoA  (cytosol)

263. thiamin diphosphatase, extracellular (rxn09632), EC 3.1.3.2
   2 H2O + TPP => 2 Phosphate + 2 H+ + Thiamin  (cytosol)

264. 4-amino-5-hydroxymethyl-2-methylpyrimidine synthetase (rxn09633)
   AIR => Phosphate + Glycolaldehyde + Toxopyrimidine  (cytosol)

265. cytosine 5-methyltransferase (rxn09888), EC 2.1.1.37
   S-Adenosyl-L-methionine + Cytosine => S-Adenosyl-homocysteine + H+ + 5-Methylcytosine  (cytosol)

266. xylan 1,4-beta-xylosidase (rxn09995), EC 3.2.1.37
   H2O + 1,4-beta-D-Xylan <=> Xylose  (cytosol)

267. fatty-acid--CoA ligase (Iso-C16:1) (rxn10019), EC 6.2.1.3
   ATP + CoA + Fatty acid (Iso-C16:1) => PPi + AMP + Iso-C16:1 CoA  (cytosol)

268. fatty-acid--CoA ligase (anteiso-C17:1) (rxn10020), EC 6.2.1.3
   ATP + CoA + Fatty acid (Anteiso-C17:1) => PPi + AMP + Anteiso-C17:1 CoA  (cytosol)

269. fatty-acid--CoA ligase (Iso-C17:1) (rxn10021), EC 6.2.1.3
   ATP + CoA + Fatty acid (Iso-C17:1) => PPi + AMP + Iso-C17:1 CoA  (cytosol)

270. dCMP deaminase (CMP) (rxn10054), EC 3.5.4.12
   H2O + CMP + H+ => NH3 + UMP  (cytosol)

271. UDPMurAc(oyl-L-Ala-D-gamma-Glu-L-Lys-D-Ala-D-Ala):undecaprenyl- (rxn03902), EC 2.7.8.13
   Undecaprenylphosphate + UDP-N-acetylmuramoyl-L-alanyl-D-glutamyl-L-lysyl-D-alanyl-D-alanine <=> UMP + N-acetylmuramoyl-L-alanyl-D-glutamyl-L-lysyl-D-alanyl-D-alanine-diphosphoundecaprenol  (cytosol)

272. UDP-N-acetylglucosamine-N-acetylmuramyl-(pentapeptide)pyrophosphoryl-undecaprenol N-acetylglucosamine transferase (rxn03405), EC 2.4.1.227
   UDP-N-acetylglucosamine + N-acetylmuramoyl-L-alanyl-D-glutamyl-L-lysyl-D-alanyl-D-alanine-diphosphoundecaprenol <=> UDP + Undecaprenyl-diphospho-N-acetylmuramoyl-(N-acetylglucosamine)-L-alanyl-D-glutamyl-L-lysyl-D-alanyl-D-alanine  (cytosol)

273. Undecaprenyl-diphospho-N-acetylmuramoyl-(N-acetylglucosamine)- (rxn03406), EC 6.3.1.2
   ATP + NH3 + Undecaprenyl-diphospho-N-acetylmuramoyl-(N-acetylglucosamine)-L-alanyl-D-glutamyl-L-lysyl-D-alanyl-D-alanine => ADP + Phosphate + H+ + Undecaprenyl-diphospho-N-acetylmuramoyl-(N-acetylglucosamine)-L-alanyl-D-glutaminyl-L-lysyl-D-alanyl-D-alanine  (cytosol)

274. NAD kinase (GTP) (rxn10056), EC 2.7.1.23
   NAD + GTP => NADP + GDP  (cytosol)

275. NAD kinase (dGTP) (rxn10058), EC 2.7.1.23
   NAD + dGTP => NADP + dGDP  (cytosol)

276. NAD kinase (dTTP) (rxn10060), EC 2.7.1.23
   NAD + TTP => NADP + dTDP  (cytosol)

277. CDP-glycerol:poly(glycerophosphate) glycerophosphotransferase (rxn10192), EC 2.7.8.12
   45 CDPglycerol + N-Acetyl-beta-D-mannosaminyl-1,4-N-acetyl-D- glucosaminyldiphosphoundecaprenol => 45 CMP + Prenol-45n teichoic acid  (cytosol)

278. Poly(glycerol-phosphate) alpha-glucosyltransferase (rxn10193), EC 2.4.1.52
   45 UDP-glucose + Prenol-45n teichoic acid => 45 UDP + Prenol-45n teichoic acid-glucose substituted  (cytosol)

279. Teichoic acid (unsubstituted) export (rxn10194), EC 3.6.3.40
   Prenol-45n teichoic acid + Peptidoglycan polymer (n-1 subunits) => Undecaprenylphosphate + glycerol teichoic acid (n=45), linked, unsubstituted  (cytosol)

280. Teichoic acid (D-alanine substituted) export (rxn10196), EC 3.6.3.40
   Prenol-45n teichoic acid-alanine substituted + Peptidoglycan polymer (n-1 subunits) => Undecaprenylphosphate + glycerol teichoic acid (n=45), linked, D-ala substituted  (cytosol)

281. isoheptadecanoyl-Diacylglycerol kinase (rxn10253), EC 2.7.1.107
   ATP + 1,2-Diisoheptadecanoyl-sn-glycerol => ADP + 1,2-diisoheptadecanoyl-sn-glycerol 3-phosphate  (cytosol)

282. anteisoheptadecanoyl-Diacylglycerol kinase (rxn10254), EC 2.7.1.107
   ATP + 1,2-Dianteisoheptadecanoyl-sn-glycerol => ADP + 1,2-dianteisoheptadecanoyl-sn-glycerol 3-phosphate  (cytosol)

283. isotetradecanoyl-Diacylglycerol kinase (rxn10255), EC 2.7.1.107
   ATP + 1,2-Diisotetradecanoyl-sn-glycerol => ADP + 1,2-diisotetradecanoyl-sn-glycerol 3-phosphate  (cytosol)

284. isopentadecanoyl-Diacylglycerol kinase (rxn10256), EC 2.7.1.107
   ATP + 1,2-Diisopentadecanoyl-sn-glycerol => ADP + 1,2-diisopentadecanoyl-sn-glycerol 3-phosphate  (cytosol)

285. anteisopentadecanoyl-Diacylglycerol kinase (rxn10257), EC 2.7.1.107
   ATP + 1,2-Dianteisopentadecanoyl-sn-glycerol => ADP + 1,2-dianteisopentadecanoyl-sn-glycerol 3-phosphate  (cytosol)

286. isohexadecanoyl-Diacylglycerol kinase (rxn10258), EC 2.7.1.107
   ATP + 1,2-Diisohexadecanoyl-sn-glycerol => ADP + 1,2-diisohexadecanoyl-sn-glycerol 3-phosphate  (cytosol)

287. palmitoyl-lipoteichoic acid synthesis (n=24), linked, unsubstituted (rxn10289), EC 2.7.8.12
   24 CDPglycerol + Diglucosyl-1,2 dipalmitoylglycerol => 24 CMP + Palmitoyllipoteichoic acid (n=24), linked, unsubstituted  (cytosol)

288. palmitoyl-lipoteichoic acid synthesis (n=24), linked, glucose substituted (rxn10298), EC 2.4.1.52
   24 UDP-glucose + Palmitoyllipoteichoic acid (n=24), linked, unsubstituted => 24 UDP + Palmitoyllipoteichoic acid (n=24), linked, glucose substituted  (cytosol)

289. myristoyl-lipoteichoic acid synthesis (n=24), linked, unsubstituted (rxn10290), EC 2.7.8.12
   24 CDPglycerol + Diglucosyl-1,2 dimyristoylglycerol => 24 CMP + Myristoyllipoteichoic acid (n=24), linked, unsubstituted  (cytosol)

290. myristoyl-lipoteichoic acid synthesis (n=24), linked, glucose substituted (rxn10299), EC 2.4.1.52
   24 UDP-glucose + Myristoyllipoteichoic acid (n=24), linked, unsubstituted => 24 UDP + Myristoyllipoteichoic acid (n=24), linked, glucose substituted  (cytosol)

291. stearoyl-lipoteichoic acid synthesis (n=24), linked, unsubstituted (rxn10291), EC 2.7.8.12
   24 CDPglycerol + Diglucosyl-1,2 distearoylglycerol => 24 CMP + Stearoyllipoteichoic acid (n=24), linked, unsubstituted  (cytosol)

292. stearoyl-lipoteichoic acid synthesis (n=24), linked, glucose substituted (rxn10300), EC 2.4.1.52
   24 UDP-glucose + Stearoyllipoteichoic acid (n=24), linked, unsubstituted => 24 UDP + Stearoyllipoteichoic acid (n=24), linked, glucose substituted  (cytosol)

293. isoheptadecanoyl-lipoteichoic acid synthesis (n=24), linked, unsubstituted (rxn10292), EC 2.7.8.12
   24 CDPglycerol + Diglucosyl-1,2 diisoheptadecanoylglycerol => 24 CMP + Isoheptadecanoyllipoteichoic acid (n=24), linked, unsubstituted  (cytosol)

294. isoheptadecanoyl-lipoteichoic acid synthesis (n=24), linked, glucose substituted (rxn10301), EC 2.4.1.52
   24 UDP-glucose + Isoheptadecanoyllipoteichoic acid (n=24), linked, unsubstituted => 24 UDP + Isoheptadecanoyllipoteichoic acid (n=24), linked, glucose substituted  (cytosol)

295. anteisoheptadecanoyl-lipoteichoic acid synthesis (n=24), linked, unsubstituted (rxn10293), EC 2.7.8.12
   24 CDPglycerol + Diglucosyl-1,2 dianteisoheptadecanoylglycerol => 24 CMP + Anteisoheptadecanoyllipoteichoic acid (n=24), linked, unsubstituted  (cytosol)

296. anteisoheptadecanoyl-lipoteichoic acid synthesis (n=24), linked, glucose substituted (rxn10302), EC 2.4.1.52
   24 UDP-glucose + Anteisoheptadecanoyllipoteichoic acid (n=24), linked, unsubstituted => 24 UDP + Anteisoheptadecanoyllipoteichoic acid (n=24), linked, glucose substituted  (cytosol)

297. isotetradecanoyl-lipoteichoic acid synthesis (n=24), linked, unsubstituted (rxn10294), EC 2.7.8.12
   24 CDPglycerol + Diglucosyl-1,2 diisotetradecanoylglycerol => 24 CMP + Isotetradecanoyllipoteichoic acid (n=24), linked, unsubstituted  (cytosol)

298. isotetradecanoyl-lipoteichoic acid synthesis (n=24), linked, glucose substituted (rxn10303), EC 2.4.1.52
   24 UDP-glucose + Isotetradecanoyllipoteichoic acid (n=24), linked, unsubstituted => 24 UDP + Isotetradecanoyllipoteichoic acid (n=24), linked, glucose substituted  (cytosol)

299. isopentadecanoyl-lipoteichoic acid synthesis (n=24), linked, unsubstituted (rxn10295), EC 2.7.8.12
   24 CDPglycerol + Diglucosyl-1,2 diisopentadecanoylglycerol => 24 CMP + Isopentadecanoyllipoteichoic acid (n=24), linked, unsubstituted  (cytosol)

300. isopentadecanoyl-lipoteichoic acid synthesis (n=24), linked, glucose substituted (rxn10304), EC 2.4.1.52
   24 UDP-glucose + Isopentadecanoyllipoteichoic acid (n=24), linked, unsubstituted => 24 UDP + Isopentadecanoyllipoteichoic acid (n=24), linked, glucose substituted  (cytosol)

301. anteisopentadecanoyl-lipoteichoic acid synthesis (n=24), linked, unsubstituted (rxn10296), EC 2.7.8.12
   24 CDPglycerol + Diglucosyl-1,2 dianteisopentadecanoylglycerol => 24 CMP + Anteisopentadecanoyllipoteichoic acid (n=24), linked, unsubstituted  (cytosol)

302. anteisopentadecanoyl-lipoteichoic acid synthesis (n=24), linked, glucose substituted (rxn10305), EC 2.4.1.52
   24 UDP-glucose + Anteisopentadecanoyllipoteichoic acid (n=24), linked, unsubstituted => 24 UDP + Anteisopentadecanoyllipoteichoic acid (n=24), linked, glucose substituted  (cytosol)

303. isohexadecanoyl-lipoteichoic acid synthesis (n=24), linked, unsubstituted (rxn10297), EC 2.7.8.12
   24 CDPglycerol + Diglucosyl-1,2 diisohexadecanoylglycerol => 24 CMP + Isohexadecanoyllipoteichoic acid (n=24), linked, unsubstituted  (cytosol)

304. isohexadecanoyl-lipoteichoic acid synthesis (n=24), linked, glucose substituted (rxn10306), EC 2.4.1.52
   24 UDP-glucose + Isohexadecanoyllipoteichoic acid (n=24), linked, unsubstituted => 24 UDP + Isohexadecanoyllipoteichoic acid (n=24), linked, glucose substituted  (cytosol)

305. fatty-acid--CoA ligase (Iso-C14:0) (rxn10404), EC 6.2.1.3
   ATP + CoA + H+ + fa1 => PPi + AMP + Iso-C14:0 CoA  (cytosol)

306. fatty-acid--CoA ligase (anteiso-C15:0) (rxn10405), EC 6.2.1.3
   ATP + CoA + H+ + fa4 => PPi + AMP + Anteiso-C15:0 CoA  (cytosol)

307. fatty-acid--CoA ligase (Iso-C15:0) (rxn10406), EC 6.2.1.3
   ATP + CoA + H+ + fa3 => PPi + AMP + Iso-C15:0 CoA  (cytosol)

308. fatty-acid--CoA ligase (Iso-C16:0) (rxn10407), EC 6.2.1.3
   ATP + CoA + H+ + fa6 => PPi + AMP + Iso-C16:0 CoA  (cytosol)

309. fatty-acid--CoA ligase (anteiso-C17:0) (rxn10408), EC 6.2.1.3
   ATP + CoA + H+ + fa12 => PPi + AMP + Anteiso-C17:0 CoA  (cytosol)

310. fatty-acid--CoA ligase (Iso-C17:0) (rxn10409), EC 6.2.1.3
   ATP + CoA + H+ + fa11 => PPi + AMP + Iso-C17:0 CoA  (cytosol)

311. S-Adenosyl-L-methionine:tRNA (guanine-N1-)-methyltransferase (rxn11548), EC 2.1.1.31
   S-Adenosyl-L-methionine + tRNA guanine => S-Adenosyl-homocysteine + H+ + tRNA containing N1-methylguanine  (cytosol)

312. S-Adenosyl-L-methionine:tRNA (guanine-N7-)-methyltransferase (rxn11550), EC 2.1.1.33
   S-Adenosyl-L-methionine + tRNA guanine => S-Adenosyl-homocysteine + tRNA containing N7-methylguanine  (cytosol)

313. ferrochelatase (rxn12218)
   Fe2+ + Protoporphyrin <=> Heme + 2 H+  (cytosol)

314. Gly-Cys aminopeptidase (rxn12844), EC 3.4.11.2
   H2O + Gly-Cys => Glycine + L-Cysteine  (cytosol)

315. Gly-Leu aminopeptidase (rxn12845), EC 3.4.11.2
   H2O + Gly-Leu => Glycine + L-Leucine  (cytosol)

316. Gly-Phe aminopeptidase (rxn12846), EC 3.4.11.2
   H2O + Gly-Phe => Glycine + L-Phenylalanine  (cytosol)

317. Gly-Try aminopeptidase (rxn12847), EC 3.4.11.2
   H2O + Gly-Tyr => Glycine + L-Tyrosine  (cytosol)

318. Peptidoglycan subunit synthesis (rxn13936)
   2 Undecaprenyl-diphospho-N-acetylmuramoyl--N-acetylglucosamine-L-ala-D-glu-meso-2-6-diaminopimeloyl-D-ala-D-ala => 2 H+ + 2 Bactoprenyl diphosphate + two linked disacharide pentapeptide murein units (uncrosslinked, middle of chain)  (cytosol)

319. [enzyme]-S-sulfanylcysteine:tRNA-uridine sulfurtransferase(ATP-hydrolysing) (rxn14132), EC 2.8.1.4
   ATP + tRNA uridine + C15812 <=> PPi + AMP + C15811 + tRNA containing s2U  (cytosol)

320. ATP:[protein]-L-tyrosine O-phosphotransferase (receptor-type) (rxn06181), EC 2.7.10.1, 2.7.10.2, 2.7.12.1, 2.7.12.2
   ATP + Protein tyrosine => ADP + Protein tyrosine phosphate  (cytosol)

321. Protein-tyrosine-phosphate phosphohydrolase (rxn06182), EC 3.1.3.48
   H2O + Protein tyrosine phosphate => Phosphate + H+ + Protein tyrosine  (cytosol)

322. Alditol:NAD+ 1-oxidoreductase (rxn06252), EC 1.1.1.21
   NADH + H+ + Aldose => NAD + Alditol  (cytosol)

323. Alditol:NADP+ 1-oxidoreductase (rxn06253), EC 1.1.1.21
   NADP + Alditol <=> NADPH + H+ + Aldose  (cytosol)